Morganella morganii NCTC235

Carbohydrate-active enzymes of this genome, by CAZy family (locus or protein name [GenBank protein]).
Taxonomy ID: 582
Lineage: cellular organisms; Bacteria; Pseudomonadati; Pseudomonadota; Gammaproteobacteria; Enterobacterales; Morganellaceae; Morganella
Glycoside Hydrolases (GH) in 21 proteins; GlycosylTransferases (GT) in 38 proteins; Carbohydrate Esterases (CE) in 3 proteins; Auxiliary Activitys (AA) in 1 proteins; Carbohydrate-Binding Modules (CBM) in 3 proteins

GH2 (1): NCTC235_01291 (EbgA) [VDY33426.1]
GH3 (3): NCTC235_04035 (Ybbd_2) (fragment) [VDY36085.1]; NCTC235_01611 (NagZ) [VDY33731.1]; NCTC235_04034 (Ybbd_1) (fragment) [VDY36084.1]
GH23 (4): NCTC235_01920 (Emta_1) [VDY34036.1]; NCTC235_03975 (SlT) [VDY36028.1]; NCTC235_03447 (Emta_2) [VDY35516.1]; NCTC235_02847 (MltF) [VDY34944.1]
GH23+CBM50+CBM50 (1): NCTC235_03523 (MltD) [VDY35590.1]
GH24 (6): NCTC235_01658 [VDY33778.1]; NCTC235_02595 (fragment) [VDY34702.1]; NCTC235_01523 [VDY33645.1]; NCTC235_04127 [VDY36172.1]; NCTC235_01722 [VDY33842.1]; NCTC235_01352 [VDY33485.1]
GH73 (1): NCTC235_02703 (FlgJ) [VDY34807.1]
GH102 (1): NCTC235_03860 (MltA) [VDY35920.1]
GH103 (1): NCTC235_02343 (MltB) [VDY34453.1]
GHnc (3): NCTC235_00595 [VDY32742.1]; NCTC235_02394 [VDY34504.1]; NCTC235_01603 (YceG) [VDY33723.1]
GT2 (9): NCTC235_04407 (SunS) [VDY36442.1]; NCTC235_01381 (YfdH) [VDY33514.1]; NCTC235_01936 (ArnC) [VDY34051.1]; NCTC235_04411 (Kfoc_2) [VDY36446.1]; NCTC235_04387 [VDY36422.1]; NCTC235_02655 (fragment) [VDY34759.1]; NCTC235_01888 (HyaD) [VDY34005.1]; NCTC235_02654 (fragment) [VDY34758.1]; NCTC235_02653 (Kfoc_1) (fragment) [VDY34757.1]
GT4 (5): NCTC235_04404 (RfaG) [VDY36439.1]; NCTC235_04383 (TagE) [VDY36418.1]; NCTC235_04403 [VDY36438.1]; NCTC235_02558 (fragment) [VDY34665.1]; NCTC235_02559 (fragment) [VDY34666.1]
GT9 (3): NCTC235_04401 (RfaC) [VDY36436.1]; NCTC235_04405 (RfaQ) [VDY36440.1]; NCTC235_04400 (Rfaf_2) [VDY36435.1]
GT19 (1): NCTC235_03820 (LpxB) [VDY35882.1]
GT25 (2): NCTC235_00858 (fragment) [VDY33001.1]; NCTC235_00859 (fragment) [VDY33002.1]
GT26 (1): NCTC235_00291 (TagA) [VDY32453.1]
GT28 (3): NCTC235_01190 (Murg_3) (fragment) [VDY33328.1]; NCTC235_01189 (Murg_2) (fragment) [VDY33327.1]; NCTC235_01188 (Murg_1) (fragment) [VDY33326.1]
GT30 (1): NCTC235_04406 (WaaA) [VDY36441.1]
GT51 (5): NCTC235_03568 (MrcB) [VDY35634.1]; NCTC235_00082 (Mrca_1) [VDY32262.1]; NCTC235_00849 (PbpD) [VDY32993.1]; NCTC235_02808 (Mrca_2) (fragment) [VDY34907.1]; NCTC235_00882 (PonA) [VDY33025.1]
GT56 (1): NCTC235_00289 (WecF) [VDY32451.1]
GT83 (2): NCTC235_01940 (Arnt_1) [VDY34055.1]; NCTC235_01943 (Arnt_2) [VDY34058.1]
GT119 (3): NCTC235_03306 (MrdB) [VDY35388.1]; NCTC235_01187 (Ftsw_2) [VDY33325.1]; NCTC235_01186 (Ftsw_1) [VDY33324.1]
GT120 (1): NCTC235_00290 [VDY32452.1]
GT121 (1): NCTC235_04410 (RfaL) [VDY36445.1]
CE9 (2): NCTC235_03266 (Naga_2) [VDY35354.1]; NCTC235_01076 (Naga_1) [VDY33215.1]
CE11 (1): NCTC235_01202 (LpxC) (fragment) [VDY33340.1]
AA10 (1): NCTC235_00039 (GbpA) [VDY32225.1]
CBM50 (2): NCTC235_02375 (LytM) [VDY34485.1]; NCTC235_03780 (NlpD) [VDY35846.1]